Lipoate biosynthesis in Caproiciproducens NJN-50

Genome GCF_004103755.1 (Clostridia); 1 of 3 orthologous groups present.

- LplA, Lipoate-protein ligase A (COG0095; EC 6.3.1.20): EQM14_RS04880 (WP_128741898.1, 333 aa)
Not found in this genome: LipA (COG0320), LipB (COG0321)
